1D-myo-inositol hexakisphosphate biosynthesis III (Spirodela polyrrhiza)

Organism: Oryza nivara
Source: OnivaraCyc enzyme list, placed on PMN pathways by enzyme name (computationally predicted pathway/genome database)

Reactions in order:
1. D-glucopyranose 6-phosphate => 1D-myo-inositol 3-monophosphate (EC 5.5.1.4; MYO-INOSITOL-1-PHOSPHATE-SYNTHASE-RXN)
   enzyme: inositol-3-phosphate synthase, encoded by ONIVA10G07170, ONIVA03G06440
2. myo-inositol + ATP => H+ + 1D-myo-inositol 3-monophosphate + ADP (EC 2.7.1.64; MYO-INOSITOL-1-KINASE-RXN)
   enzyme: myo-inositol 3-kinase, encoded by ONIVA01G07630
3. 1D-myo-inositol 3-monophosphate + ATP => H+ + D-myo-inositol (3,4)-bisphosphate + ADP (RXN-7202)
   no enzyme is linked to this step in the database
   follows step 1
4. D-myo-inositol (3,4)-bisphosphate + ATP => H+ + D-myo-inositol (3,4,6)-trisphosphate + ADP (RXN-7203)
   no enzyme is linked to this step in the database
5. D-myo-inositol (3,4,6)-trisphosphate + ATP => H+ + D-myo-inositol (3,4,5,6)-tetrakisphosphate + ADP (RXN-7204)
   no enzyme is linked to this step in the database
6. D-myo-inositol (3,4,5,6)-tetrakisphosphate + ATP => H+ + D-myo-inositol 1,3,4,5,6-pentakisphosphate + ADP (EC 2.7.1.134; 2.7.1.134-RXN)
   enzyme: inositol-tetrakisphosphate 1-kinase, encoded by ONIVA10G22110, ONIVA10G00420, ONIVA09G17680, ONIVA08G14210, ONIVA03G34120, ONIVA02G39200
7. ATP + D-myo-inositol 1,3,4,5,6-pentakisphosphate => ADP + phytate + H+ (EC 2.7.1.158; RXN-7163)
   enzyme: inositol-1,3,4,5,6-pentakisphosphate 2-kinase, encoded by ONIVA04G26890

Genes (10): ONIVA10G07170, ONIVA03G06440, ONIVA01G07630, ONIVA10G22110, ONIVA10G00420, ONIVA09G17680, ONIVA08G14210, ONIVA03G34120, ONIVA02G39200, ONIVA04G26890

Identifier: PWY-4661
Synonyms: lipid-independent phytic acid biosynthesis; lipid-independent InsP6 biosynthesis; lipid-independent phytate biosynthesis; hexakisphosphate biosynthesis (lipid-independent); phytate biosynthesis
Pathway class: Phytate Biosynthesis
Linked pathways: myo-inositol -> myo-inositol biosynthesis
Evidence in the reference record: computational

Summary (from the reference record of this pathway):
General Information: Phytate (phytic acid) is the most abundant myo-inositol phosphate (hexakisphosphate) in plant cells. Phytate serves as a storage form of myo-inositol, phosphate and mineral nutrients for utilization during seed germination and seedling growth. It is deposited within single-membrane storage organelles referred to as protein bodies and is usually present as mixed complexes with minerals (K+, Mg2+, Ca2+, Fe2+, Zn2+) known as phytin [PMID 11590064, 8744268]. Up to 80% of the total seed phosphorus is stored in phytin [PMID 15700415]. Although phytate is found in large quantities in seeds, it is also present in other plant tissues and organs such as pollen, roots, tuber and turions (for review see [PMID 14568069]). The potential of phytate to form very stable complexes with mineral and proteins confers upon this molecule its notorious antinutritional properties. Humans and monogastric animals lack the hydrolytic phytases in their digestive tract. Therefore, the high concentrations of phytate in food grains and its ability to chelate mineral cations compromise mineral absorption. Undigested phytate in animal waste also contributes to eutrophication and environmental phosphorus pollution [PMID 11590064, 11906835]. Currently, little is known of the biosynthesis of phytate. There appears to be several routes of synthesis: a lipid-dependent route which uses Ins(1,4,5)P3 produced from phosphatidylinositol 4,5-biphosphate hydrolysis by phospholipase C, and a lipid-independent route relying on the phosphorylation of myo-inositol or Ins(3)P. This Pathway in Plants: To date the biosynthesis of phytate following this pathway has only been fully reported in the aquatic monocotyledonous plant Spirodela polyrhiza [PMID 8660287] and differs from that reported in the slime mould Dictyostelium discoideum (which goes via Ins(3,4,5)P3 instead of Ins(3,4,6)P3 in this pathway). The sequence of conversions from Ins(3)P1 to phytate has been evidenced by feeding radiolabeled inositol phosphates to Spirodela polyrhiza. No enzymes are available for this organism. Several enzymes have been characterized in maize where this pathway is likely to occur [PMID 15237968, 12586875, 15918884]. Ins(3)P1 can be obtained from two different routes: the conversion of glucose-6-phosphate or myo-inositol. The first reaction is performed by an Ins(3)P1 synthase (MIPS) [PMID 15237968]. The second reaction is catalyzed by a myo-inositol kinase [PMID 15918884]. The enzymes allowing the conversion of Ins(3)P1 to phytate in this pathway have not been characterized in great detail as yet. However a myo-inositol polyphosphate kinase has been detected in maize which phosphorylates Ins(3,4,5,6)P4. Unfortunately, the exact nature of the kinase activity of this enzyme is not yet know as the reaction product have not been characterized [PMID 12586875].
